# Cell wall organisation > hemicellulose > heteromannan > modification and degradation > mannan O-acetyltransferase (MOAT)

Organism: Sorghum bicolor
Source: MapMan bin assignment (PLAZA 5.0)

Genes assigned to this bin (2):
- LOC110431056 (protein trichome birefringence-like 24)
- LOC8055755 (protein trichome birefringence-like 26)

Identifier: 21.2.3.2.1
Parent bin: Cell wall organisation > hemicellulose > heteromannan > modification and degradation
